# Sulfur relay system - Skermania pinensis
KEGG pathway spin04122
Organism: Skermania pinensis (Prokaryotes > Bacteria > Actinomycetota > Skermania)
Projected from a reference pathway through KEGG orthologs, so not all of it need apply to this organism.
Class: Genetic Information Processing > Folding, sorting and degradation

## Interactions and regulation (reference wiring, genes placed by orthology)
* Key: -> activation, -| inhibition, => induced expression, =| repressed expression, --- binding, -+- dissociation, ..> indirect effect, -/- lost interaction, ... state change.
* KV203_12565 [iscS]/KV203_14485 [iscS] -> KV203_15680 [TST]/KV203_16735 [TST]
* KV203_05205 [moaD]/KV203_12790 [moaD] --- moeZ
* KV203_05205 [moaD]/KV203_12790 [moaD] -> KV203_12810 [MOCS2B]
* KV203_12565 [iscS]/KV203_14485 [iscS] -> moeZ

## Genes
* KV203_12565: cysteine desulfurase [K04487; EC 2.8.1.7]
* KV203_14485: aminotransferase class V-fold PLP-dependent enzyme [K04487; EC 2.8.1.7]
* KV203_15680: sulfurtransferase [K01011; EC 2.8.1.1, 2.8.1.2]
* KV203_16735: sulfurtransferase [K01011; EC 2.8.1.1, 2.8.1.2]
* mnmA (KV203_12560): tRNA 2-thiouridine(34) synthase MnmA [K00566; EC 2.8.1.13]
* KV203_12810: molybdenum cofactor biosynthesis protein MoaE [K03635; EC 2.8.1.12]
* moaA (KV203_12795): GTP 3',8-cyclase MoaA [K03639; EC 4.1.99.22]
* KV203_05205: MoaD/ThiS family protein [K03636]
* KV203_12790: MoaD/ThiS family protein [K03636]
* moeZ (KV203_13225): adenylyltransferase/sulfurtransferase MoeZ [K21147; EC 2.7.7.80, 2.7.7.-, 2.8.1.11, 2.8.1.-]
* moaCB (KV203_12805): bifunctional molybdenum cofactor biosynthesis protein MoaC/MoaB [K03637; EC 4.6.1.17]
* thiS (KV203_02115): sulfur carrier protein ThiS [K03154]
* KV203_05210: cysteine synthase [K21148; EC 2.5.1.113]
* KV203_05200: M67 family metallopeptidase [K21140; EC 3.13.1.6]
